L-threonine degradation via oxydo-reductase pathway in Neptunomonas qingdaonensis

Class: Amino-acid degradation. Proteins placed by automatic annotation (unreviewed entries).

Sub-pathway: glycine from L-threonine
Step 1 of 2: L-threonine 3-dehydrogenase (EC 1.1.1.103). Genes: tdh (SAMN05216175_11768, A0A1I2VJK1)
  L-threonine + NAD(+) = (2S)-2-amino-3-oxobutanoate + NADH + H(+) [RHEA:13161]
Step 2 of 2: glycine C-acetyltransferase (EC 2.3.1.29). Genes: kbl (SAMN05216175_11767, A0A1I2VJM6)
  glycine + acetyl-CoA = (2S)-2-amino-3-oxobutanoate + CoA [RHEA:20736]
